# alpha-Linolenic acid metabolism - Streptomyces leeuwenhoekii
KEGG pathway sle00592
Organism: Streptomyces leeuwenhoekii (Prokaryotes > Bacteria > Actinomycetota > Streptomyces)
The steps and any description are KEGG's general ones. This genome's genes are matched to them by orthology.
Class: Metabolism > Lipid metabolism

Reactions:
* OPC8-CoA => trans-2-Enoyl-OPC8-CoA. OPC8-CoA + FAD <=> trans-2-Enoyl-OPC8-CoA + FADH2 (R07888, EC 1.3.3.6). Catalysed by acyl-CoA oxidase: sle_03510.
* 3-Oxo-OPC8-CoA => OPC6-CoA. OPC6-CoA + Acetyl-CoA <=> CoA + 3-Oxo-OPC8-CoA (R07891, EC 2.3.1.16). Catalysed by acetyl-CoA acyltransferase: sle_16810, sle_61190, sle_11240.
* OPC6-CoA => trans-2-Enoyl-OPC6-CoA. OPC6-CoA + FAD <=> trans-2-Enoyl-OPC6-CoA + FADH2 (R07892, EC 1.3.3.6). Catalysed by acyl-CoA oxidase: sle_03510.
* 3-Oxo-OPC6-CoA => OPC4-CoA. OPC4-CoA + Acetyl-CoA <=> CoA + 3-Oxo-OPC6-CoA (R07895, EC 2.3.1.16). Catalysed by acetyl-CoA acyltransferase: sle_16810, sle_61190, sle_11240.
* OPC4-CoA => trans-2-Enoyl-OPC4-CoA. OPC4-CoA + FAD <=> trans-2-Enoyl-OPC4-CoA + FADH2 (R07896, EC 1.3.3.6). Catalysed by acyl-CoA oxidase: sle_03510.
* 3-Oxo-OPC4-CoA => (+)-7-Isojasmonic acid CoA. (+)-7-Isojasmonic acid CoA + Acetyl-CoA <=> CoA + 3-Oxo-OPC4-CoA (R07899, EC 2.3.1.16). Catalysed by acetyl-CoA acyltransferase: sle_16810, sle_61190, sle_11240.
